Tetrahydrofolate biosynthesis in Rhizoctonia solani AG-1 IA

Class: Cofactor biosynthesis. Proteins placed by automatic annotation (unreviewed entries).

Other members. Genes: AG1IA_03151 (L8X174), AG1IA_02876 (L8X238)
